Methionine and cysteine metabolism in Clostridium methoxybenzovorans SR3
Subsystem of AGORA2 Clostridium methoxybenzovorans SR3, a genome-scale metabolic model of Clostridium methoxybenzovorans SR3, version 2.01. It holds 21 reactions and 30 genes.

reaction | equation | compartment | EC | gene rule | PMID
5MTHCYST: Methyltransferase | 5 Methyltetrahydropteroyltri L glutamate + S-Adenosyl-L-homocysteine + H+ ⇌ S-Adenosyl-L-methionine + Tetrahydropteroyltri L glutamate | cytosol | 2.1.1.- | g.209093.CDS.1654 or g.209093.CDS.2787 | -
AHC: Adenosylhomocysteinase | S-Adenosyl-L-homocysteine + H2O ⇌ Adenosine + L-homocysteine | cytosol | 3.3.1.1 | g.209093.CDS.4480 or (g.209093.CDS.4685 or g.209093.CDS.6764) | -
AHSERL3: O-Acetyl-L-homoserine acetate-lyase | O-Acetyl-L-homoserine + Reduced thioredoxin + thiosulfate(2-) ⇌ Acetate + H+ + L-homocysteine + Sulfite + Oxidized thioredoxin | cytosol | 2.5.1.49 | g.209093.CDS.4778 or g.209093.CDS.5774 or g.209093.CDS.568 or g.209093.CDS.5948 | -
CYSS3r: cysteine synthase (Thiosulfate) | O-Acetyl-L-serine + Reduced thioredoxin + thiosulfate(2-) ⇌ Acetate + L-cysteine + H+ + Sulfite + Oxidized thioredoxin | cytosol | 2.5.1.47 | g.209093.CDS.3685 or g.209093.CDS.2204 or g.209093.CDS.5442 or g.209093.CDS.68 | -
METB1: O-Acetyl-L-homoserine succinate-lyase (adding cysteine) | O-Acetyl-L-homoserine + L-cysteine → Acetate + L-cystathionine + H+ | cytosol | 2.5.1.48 | g.209093.CDS.506 | -
SHSL1r: O-succinylhomoserine lyase reversible | L-cysteine + O-Succinyl-L-homoserine ⇌ L-cystathionine + H+ + Succinate | cytosol | 4.2.99.9 | g.209093.CDS.506 | -
METSOXR1r: L-methionine-S-oxide reductase, reversible | L-Methionine Sulfoxide + Reduced thioredoxin ⇌ H2O + L-methionine + Oxidized thioredoxin | cytosol | 1.8.4.13, 1.8.4.14 | g.209093.CDS.1657 or g.209093.CDS.2430 | -
METAT: Methionine Adenosyltransferase | ATP + H2O + L-methionine → S-Adenosyl-L-methionine + phosphate + Diphosphate | cytosol | 2.5.1.6 | g.209093.CDS.2547 | -
METS: Methionine Synthase | 5-Methyltetrahydrofolate + L-homocysteine → H+ + L-methionine + 5,6,7,8-Tetrahydrofolate | cytosol | 2.1.1.13 | g.209093.CDS.2227 or g.209093.CDS.2064 | -
MTHPTGHM: 5 methyltetrahydropteroyltriglutamate homocysteine S methyltransferase | 5 Methyltetrahydropteroyltri L glutamate + L-homocysteine → L-methionine + Tetrahydropteroyltri L glutamate | cytosol | 2.1.1.14 | g.209093.CDS.1654 or g.209093.CDS.2787 | -
AHCYSNS_r: S-adenosylhomocysteine nucleosidase reversible | S-Adenosyl-L-homocysteine + H2O ⇌ Adenine + S-Ribosyl-L-homocysteine | cytosol | 3.2.2.9 | g.209093.CDS.5666 and g.209093.CDS.5666 | -
RHCCE: S-ribosylhomocysteine cleavage enzyme | S-Ribosyl-L-homocysteine → 4,5-dihydroxy-2,3-pentanedione + L-homocysteine | cytosol | 4.4.1.21 | g.209093.CDS.5175 | -
HSERTA: homoserine O-trans-acetylase | Acetyl-CoA + L-homoserine ⇌ O-Acetyl-L-homoserine + CoA | cytosol | 2.3.1.31 | g.209093.CDS.1330 | -
AHSERL2: O-acetylhomoserine (thiol)-lyase | O-Acetyl-L-homoserine + Hydrogen sulfide → Acetate + H+ + L-homocysteine | cytosol | 2.5.1.49 | g.209093.CDS.4778 or g.209093.CDS.5948 or g.209093.CDS.568 or g.209093.CDS.5774 | -
HSST: homoserine O-succinyltransferase | L-homoserine + Succinyl-CoA → CoA + O-Succinyl-L-homoserine | cytosol | 2.3.1.46 | g.209093.CDS.1230 | -
SHSL2: O-succinylhomoserine lyase (H2S), irreversible | Hydrogen sulfide + O-Succinyl-L-homoserine → H+ + L-homocysteine + Succinate | cytosol | 4.2.99.9 | g.209093.CDS.4778 or g.209093.CDS.568 or g.209093.CDS.5774 or g.209093.CDS.5948 | -
SHSL4: O-succinylhomoserine lyase (elimination) | H2O + O-Succinyl-L-homoserine → 2-Oxobutanoate + H+ + Ammonium + Succinate | cytosol | - | g.209093.CDS.506 | -
MCLOR: 3-Mercaptolactate:NAD+ Oxidoreductase | 3-Mercaptolactate + NAD+ ⇌ H+ + 3-mercaptopyruvate + NADH | cytosol | 1.1.1.27 | g.209093.CDS.5093 or g.209093.CDS.4552 | -
SERATi: Serine acetyltransferase (EC 2.3.1.30) | Acetyl-CoA + L-serine → O-Acetyl-L-serine + CoA | cytosol | 2.3.1.30 | g.209093.CDS.444 | -
CYSS: cysteine synthase | O-Acetyl-L-serine + Hydrogen sulfide → Acetate + L-cysteine + H+ | cytosol | 2.5.1.47 | g.209093.CDS.5442 or g.209093.CDS.68 or g.209093.CDS.3685 or g.209093.CDS.2204 | -
r0060: L-Serine Ammonia-Lyase Ec:4.3.1.17 | L-serine → Ammonium + Pyruvate | cytosol | 4.3.1.17 | (g.209093.CDS.3642 or g.209093.CDS.570) and (g.209093.CDS.753 or g.209093.CDS.3800) | -